Organism: Phaeovulum vinaykumarii. Proteins placed by automatic annotation (unreviewed entries).

Sub-pathway: L-homocysteine from O-succinyl-L-homoserine
Step 1 of 1. Genes: metZ (SAMN05421795_102617, A0A1N7L6K5)
  O-succinyl-L-homoserine + hydrogen sulfide = L-homocysteine + succinate [RHEA:27826]

Sub-pathway: L-homoserine from L-aspartate
Step 1 of 3: aspartate kinase (EC 2.7.2.4). Genes: SAMN05421795_11015 (A0A1N7MUL6)
  L-aspartate + ATP = 4-phospho-L-aspartate + ADP [RHEA:23776]
Step 2 of 3: aspartate-semialdehyde dehydrogenase (EC 1.2.1.11). Genes: asd (SAMN05421795_101791, A0A1N7KBH5)
  L-aspartate 4-semialdehyde + phosphate + NADP(+) = 4-phospho-L-aspartate + NADPH + H(+) [RHEA:24284]

Sub-pathway: L-methionine from L-homocysteine (MetH route)
Step 1 of 1: methionine synthase (EC 2.1.1.13). Genes: SAMN05421795_107167 (A0A1N7MIF0)
  (6S)-5-methyl-5,6,7,8-tetrahydrofolate + L-homocysteine = (6S)-5,6,7,8-tetrahydrofolate + L-methionine [RHEA:11172]

Sub-pathway: O-acetyl-L-homoserine from L-homoserine
Step 1 of 1: homoserine O-acetyltransferase (EC 2.3.1.31). Genes: metAA (SAMN05421795_10350, A0A1N7LHI0)
  L-homoserine + acetyl-CoA = O-acetyl-L-homoserine + CoA [RHEA:13701]

Not placed at a step:
Other members. Genes: SAMN05421795_101479 (A0A1N7JZL6)

Pathway: L-methionine biosynthesis via de novo pathway (amino-acid biosynthesis) in Phaeovulum vinaykumarii.
